Path2Models BMID000000140618: Folate biosynthesis
Organism: Drosophila ananassae
23 reactions and 24 genes.
The model assigns no subsystems; reactions are grouped by the KEGG pathway of their KEGG reaction, so a group may be only a fragment of its pathway. Arrows are two-way because the pipeline did not curate directions.

1. dihydrofolate:NADP+ oxidoreductase (MNXR2269_i), EC 1.5.1.3
   H(+) + NADPH + folate <-> dihydrofolate(2-) + NADP(+)  (intracellular)
   Genes: Dhfr

2. 5,6,7,8-tetrahydrofolate:NAD+ oxidoreductase (MNXR14705_i), EC 1.5.1.3
   H(+) + NADH(2-) + dihydrofolate(2-) <-> (6S)-5,6,7,8-tetrahydrofolate + NAD(+)  (intracellular)
   Genes: Dhfr

3. dihydrofolate:NAD+ oxidoreductase (MNXR14999_i), EC 1.5.1.3
   H(+) + NADH(2-) + folate <-> dihydrofolate(2-) + NAD(+)  (intracellular)
   Genes: Dhfr

4. 5,6,7,8-tetrahydrofolate:NADP+ oxidoreductase (MNXR1561_i), EC 1.5.1.3
   H(+) + dihydrofolate(2-) + NADPH <-> NADP(+) + (6S)-5,6,7,8-tetrahydrofolate  (intracellular)
   Genes: Dhfr

5. 5,6,7,8-tetrahydrofolate:NADP+ oxidoreductase (MNXR14707_i), EC 1.5.1.3
   2 H(+) + 2 NADPH + folate <-> 2 NADP(+) + (6S)-5,6,7,8-tetrahydrofolate  (intracellular)
   Genes: Dhfr

6. 6-Lactoyl-5,6,7,8-tetrahydropterin:NADP+ 2'-oxidoreductase (MNXR6887_i), EC 1.1.1.153, 1.1.1.220
   H(+) + 6-pyruvoyl-5,6,7,8-tetrahydropterin + NADPH <-> 6-lactoyl-5,6,7,8-tetrahydropterin + NADP(+)  (intracellular)
   Genes: LOC6505237 or Sptr

7. Tetrahydrobiopterin:NADP+ oxidoreductase (MNXR12169_i), EC 1.1.1.153, 1.1.1.325
   5,6,7,8-tetrahydrobiopterin + NADP(+) <-> H(+) + 6-lactoyl-5,6,7,8-tetrahydropterin + NADPH  (intracellular)
   Genes: LOC6505237 or Sptr

8. 5,6,7,8-tetrahydrobiopterin:NADP+ oxidoreductase (MNXR5408_i), EC 1.14.16.1, 1.5.1.3, 1.5.1.34
   5,6,7,8-tetrahydrobiopterin + NADP(+) <-> H(+) + D-erythro-7,8-dihydrobiopterin + NADPH  (intracellular)
   Genes: Dhpr

9. 5,6,7,8-tetrahydrobiopterin:NAD+ oxidoreductase (MNXR1585_i), EC 1.5.1.34
   5,6,7,8-tetrahydrobiopterin + NAD(+) <-> H(+) + NADH(2-) + D-erythro-7,8-dihydrobiopterin  (intracellular)
   Genes: Dhpr

10. 5,6,7,8-tetrahydrofolate:NAD+ oxidoreductase (MNXR14706_i), EC 1.5.1.3
   2 H(+) + 2 NADH(2-) + folate <-> (6S)-5,6,7,8-tetrahydrofolate + 2 NAD(+)  (intracellular)
   Genes: Dhfr

11. Tetrahydrofolate:L-glutamate gamma-ligase (ADP-forming) (MNXR55940_i), EC 6.3.2.17
   ATP + (6S)-5,6,7,8-tetrahydrofolate + L-glutamate <-> a tetrahydrofolate-glutamate + ADP + phosphate  (intracellular)
   Genes: Fpgs1 or Fpgs2

12. tetrahydropteroyl-poly-gamma-glutamate gamma-glutamylhydrolase (MNXR59617_i), EC 3.4.19.9
   (6S)-5,6,7,8-tetrahydrofolate + L-glutamate <-> Tetrahydrofolyl-[Glu](n) + H2O  (intracellular)
   Genes: l(3)72Dp

13. Tetrahydrofolyl-[Glu](n):L-glutamate gamma-ligase (ADP-forming) (MNXR36005_i), EC 6.3.2.17
   Tetrahydrofolyl-[Glu](n) + ATP + L-glutamate <-> Tetrahydrofolyl-[Glu](n) + ADP + phosphate  (intracellular)
   Genes: Fpgs1 or Fpgs2

14. 7,8-dihydropteroate:L-glutamate ligase (ADP-forming) (MNXR32670_i), EC 6.3.2.12, 6.3.2.17
   H(+) + dihydrofolate(2-) + ADP + phosphate <-> ATP + L-glutamate + 7,8-dihydropteroate  (intracellular)
   Genes: Fpgs1 or Fpgs2

15. GTP 8,9-hydrolase (MNXR59148_i), EC 3.5.4.16
   H(+) + H2O + GTP <-> Formamidopyrimidine nucleoside triphosphate  (intracellular)
   Genes: Pu

16. formamidopyrimidine nucleoside triphosphate amidohydrolase (MNXR59764_i), EC 3.5.4.16
   H2O + Formamidopyrimidine nucleoside triphosphate <-> 2 H(+) + formate + triaminopyrimidine triphosphate  (intracellular)
   Genes: Pu

17. 2,5-Diaminopyrimidine nucleoside triphosphate mutase (MNXR59765_i), EC 3.5.4.16
   H(+) + triaminopyrimidine triphosphate <-> 2,5-Diamino-6-(5'-triphosphoryl-3',4'-trihydroxy-2'-oxopentyl)- amino-4-oxopyrimidine  (intracellular)
   Genes: Pu

18. 2-Amino-4-hydroxy-6-(erythro-1,2,3-trihydroxypropyl) dihydropteridine triphosphate hydrolase (MNXR59688_i), EC 3.5.4.16
   H(+) + H2O + 7,8-dihydroneopterin 3'-triphosphate(4-) <-> 2,5-Diamino-6-(5'-triphosphoryl-3',4'-trihydroxy-2'-oxopentyl)- amino-4-oxopyrimidine  (intracellular)
   Genes: Pu

19. GTP 8,9-lyase (cyclic pyranopterin monophosphate-forming) (MNXR61132_i), EC 4.1.99.18
   H2O + GTP <-> diphosphate(3-) + cyclic pyranopterin monophosphate hydrate  (intracellular)
   Genes: Mocs1 or Dana_GF20122

20. R09395 (MNXR61133_i)
   cyclic pyranopterin monophosphate hydrate + 2 a sulfur acceptor <-> Molybdopterin  (intracellular)
   Genes: Mocs2B

21. 2-Amino-4-hydroxy-6-(erythro-1,2,3-trihydroxypropyl) dihydropteridine triphosphate phosphohydrolase (alkaline optimum) (MNXR603_i), EC 3.1.3.1
   3 H2O + 7,8-dihydroneopterin 3'-triphosphate(4-) <-> 2 H(+) + 3 phosphate + 7,8-dihydroneopterin  (intracellular)
   Genes: Alp10 or LOC6495175 or Alp7 or Alp6 or Alp12 or LOC6499794 or Alp13 or LOC6500002 or Alp11 or Alp4 or Alp1 or Alp9

22. 2-amino-4-hydroxy-6-(erythro-1,2,3-trihydroxypropyl) dihydropteridine triphosphate lyase (MNXR4511_i), EC 4.2.3.12
   H(+) + triphosphate(4-) + 6-pyruvoyl-5,6,7,8-tetrahydropterin <-> H(+) + 7,8-dihydroneopterin 3'-triphosphate(4-)  (intracellular)
   Genes: purple

23. 7,8-dihydroneopterin 3'-triphosphate acetaldehyde-lyase (6-carboxy-5,6,7,8-tetrahydropterin and triphosphate-forming) (MNXR19140_i), EC 4.1.2.50
   H(+) + H2O + 7,8-dihydroneopterin 3'-triphosphate(4-) <-> 2 H(+) + 6-carboxy-5,6,7,8-tetrahydropterin + triphosphate(4-) + acetaldehyde  (intracellular)
   Genes: purple

Genes: Dhfr, LOC6505237, Sptr, Fpgs1, Fpgs2, Dhpr, Pu, l(3)72Dp, Alp10, LOC6495175, Alp7, Alp6, Alp12, LOC6499794, Alp13, LOC6500002, Alp11, Alp4, Alp1, Alp9, purple, Mocs1, Dana_GF20122, Mocs2B